MapMan bin: Chromatin organisation > post-translational histone modification > histone deacetylation > HD1 histone deacetylase family > class-I histone deacetylase activities > HDA9-PWR deacetylation complex
Species: Pisum sativum
Database: MapMan bin assignment (PLAZA 5.0)
Identifier: 12.3.2.1.1.1
Parent bin: Chromatin organisation > post-translational histone modification > histone deacetylation > HD1 histone deacetylase family > class-I histone deacetylase activities
Child terms with annotated genes: Chromatin organisation > post-translational histone modification > histone deacetylation > HD1 histone deacetylase family > class-I histone deacetylase activities > HDA9-PWR deacetylation complex > deacetylase component HDA9 (1); Chromatin organisation > post-translational histone modification > histone deacetylation > HD1 histone deacetylase family > class-I histone deacetylase activities > HDA9-PWR deacetylation complex > component PWR (4); Chromatin organisation > post-translational histone modification > histone deacetylation > HD1 histone deacetylase family > class-I histone deacetylase activities > HDA9-PWR deacetylation complex > component HOS15 (2)

Chromatin organisation > post-translational histone modification > histone deacetylation > HD1 histone deacetylase family > class-I histone deacetylase activities > HDA9-PWR deacetylation complex > deacetylase component HDA9 (1):
Psat7g190600

Chromatin organisation > post-translational histone modification > histone deacetylation > HD1 histone deacetylase family > class-I histone deacetylase activities > HDA9-PWR deacetylation complex > component PWR (4):
- Psat1g100160
- Psat7g135120
- Psat3g129200
- Psat6g185160

Chromatin organisation > post-translational histone modification > histone deacetylation > HD1 histone deacetylase family > class-I histone deacetylase activities > HDA9-PWR deacetylation complex > component HOS15 (2):
Psat2g169320, Psat4g083960
